Complex: Predicted complex LDHC-SLC24A3
Organism: Homo sapiens
Complex Portal accession: CPX-11165

Components:
LDHC (L-lactate dehydrogenase C chain, UniProt P07864)
SLC24A3 (Sodium/potassium/calcium exchanger 3, UniProt Q9HC58)

hu.MAP: huMAP3_11878.1
Evidence: machine learning method evidence used in automatic assertion (ECO:0008004)